Gene list: KEGG_DNA-DIRECTED_RNA_POLYMERASE_II_SUBUNIT_RPB3
Species: Populus trichocarpa
Database: PlantGSEA
Description: DNA-directed RNA polymerase II subunit RPB3

Genes (1):
Potri.009G097600
